Fe-Mo cofactor biosynthesis in Xanthomonas graminis pv. arrhenatheri LMG 727

Class: Cofactor biosynthesis. Proteins placed by automatic annotation (unreviewed entries).

Other members. Genes: XTALMG727_1878 (A0A0K2ZN43)
